D-alanine biosynthesis in Neorhizobium galegae bv. orientalis str. HAMBI 540

Class: Amino-acid biosynthesis. Proteins placed by automatic annotation (unreviewed entries).

Sub-pathway: D-alanine from L-alanine
Step 1 of 1: alanine racemase (EC 5.1.1.1). Genes: RG540_CH10360 (A0A068SN04)
  L-alanine = D-alanine [RHEA:20249]
